Siroheme biosynthesis in Paremcibacter congregatus

Class: Porphyrin-containing compound metabolism. Proteins placed by automatic annotation (unreviewed entries).

Other members. Genes: cobA (CRD36_17845, A0A2G4YM78)
